# Pantothenate and CoA biosynthesis - Mycetocola spongiae
KEGG pathway mspo00770
Organism: Mycetocola spongiae (Prokaryotes > Bacteria > Actinomycetota > Mycetocola)
Projected from a reference pathway through KEGG orthologs, so not all of it need apply to this organism.
Class: Metabolism > Metabolism of cofactors and vitamins

Coenzyme A biosynthesis, pantothenate => CoA (module M00120, complete in this genome)
1. Pantothenate => D-4'-Phosphopantothenate. ATP + Pantothenate <=> ADP + D-4'-Phosphopantothenate (R03018, EC 2.7.1.33). Catalysed by type I pantothenate kinase: coaA (KXZ72_11665).
2. D-4'-Phosphopantothenate => (R)-4'-Phosphopantothenoyl-L-cysteine. CTP + D-4'-Phosphopantothenate + L-Cysteine <=> CMP + Diphosphate + (R)-4'-Phosphopantothenoyl-L-cysteine (R04231, EC 6.3.2.5). Catalysed by phosphopantothenoylcysteine decarboxylase / phosphopantothenate---cysteine ligase: coaBC (KXZ72_02605).
3. (R)-4'-Phosphopantothenoyl-L-cysteine => Pantetheine 4'-phosphate. (R)-4'-Phosphopantothenoyl-L-cysteine <=> Pantetheine 4'-phosphate + CO2 (R03269, EC 4.1.1.36). Catalysed by phosphopantothenoylcysteine decarboxylase / phosphopantothenate---cysteine ligase: coaBC.
4. Pantetheine 4'-phosphate <=> Dephospho-CoA. ATP + Pantetheine 4'-phosphate <=> Diphosphate + Dephospho-CoA (R03035, EC 2.7.7.3). Catalysed by pantetheine-phosphate adenylyltransferase: coaD (KXZ72_00085).
5. Dephospho-CoA => CoA. ATP + Dephospho-CoA <=> ADP + CoA (R00130, EC 2.7.1.24). Catalysed by dephospho-CoA kinase: coaE (KXZ72_03400).

Further reactions
- L-Valine <=> 3-Methyl-2-oxobutanoic acid. L-Valine + 2-Oxoglutarate <=> 3-Methyl-2-oxobutanoic acid + L-Glutamate (R01214, EC 2.6.1.42). Catalysed by branched-chain amino acid aminotransferase: KXZ72_14560.
- 3-Aminopropanal => beta-Alanine. 3-Aminopropanal + NAD+ + H2O <=> beta-Alanine + NADH + H+ (R00904, EC 1.2.1.3). Catalysed by aldehyde dehydrogenase (NAD+): KXZ72_13655.
- CoA + Apo-[acyl-carrier protein] => Acyl-carrier protein + Adenosine 3',5'-bisphosphate. CoA + Apo-[acyl-carrier protein] <=> Adenosine 3',5'-bisphosphate + Acyl-carrier protein (R01625, EC 2.7.8.7). Catalysed by holo-[acyl-carrier protein] synthase: KXZ72_11675.
- Pyruvate => (S)-2-Acetolactate. (S)-2-Acetolactate + CO2 <=> 2 Pyruvate (R00226, EC 2.2.1.6). Catalysed by acetolactate synthase I/II/III large subunit: KXZ72_00285, KXZ72_14505; acetolactate synthase I/III small subunit: ilvN (KXZ72_14510).
- (S)-2-Acetolactate => (R)-2,3-Dihydroxy-3-methylbutanoate. (R)-2,3-Dihydroxy-3-methylbutanoate + NADP+ <=> (S)-2-Acetolactate + NADPH + H+ (R04439, EC 1.1.1.86). Catalysed by ketol-acid reductoisomerase: ilvC (KXZ72_14515).
- (R)-2,3-Dihydroxy-3-methylbutanoate => 3-Methyl-2-oxobutanoic acid. (R)-2,3-Dihydroxy-3-methylbutanoate <=> 3-Methyl-2-oxobutanoic acid + H2O (R04441, EC 4.2.1.9). Catalysed by dihydroxy-acid dehydratase: ilvD (KXZ72_14500).
- 3-Ureidopropionate => beta-Alanine. 3-Ureidopropionate + H2O <=> beta-Alanine + CO2 + Ammonia (R00905, EC 3.5.1.6). Catalysed by beta-ureidopropionase / N-carbamoyl-L-amino-acid hydrolase: KXZ72_04970.
- Pantetheine => Pantetheine 4'-phosphate. ATP + Pantetheine <=> ADP + Pantetheine 4'-phosphate (R02971, EC 2.7.1.33). Catalysed by type I pantothenate kinase: coaA.
- N-((R)-Pantothenoyl)-L-cysteine => (R)-4'-Phosphopantothenoyl-L-cysteine. ATP + N-((R)-Pantothenoyl)-L-cysteine <=> ADP + (R)-4'-Phosphopantothenoyl-L-cysteine (R04391, EC 2.7.1.33). Catalysed by type I pantothenate kinase: coaA.

Modules complete in this genome
- Valine/isoleucine biosynthesis, pyruvate => valine / 2-oxobutanoate => isoleucine (M00019)
- Coenzyme A biosynthesis, pantothenate => CoA (M00120)
